Pathway: Meiosis - yeast - Zygotorulaspora mrakii
KEGG pathway zmk04113
Organism: Zygotorulaspora mrakii (Eukaryotes > Fungi > Ascomycetes > Saccharomycetes)
Genes are placed on KEGG's reference pathway by orthology. The organism may not use every step.
Only part of this genome's gene assignments is listed here.
Class: Cellular Processes > Cell growth and death

[Interactions and regulation (reference wiring, genes placed by orthology)]
HG535_0A02980 [KRAS] activates HG535_0A05370 [adenylate cyclase].
HG535_0H04010 [MAD1] inhibits HG535_0G00320 [APC1] group (HG535_0G00320 [APC1], HG535_0G03860 [APC2], HG535_0A06240 [APC5], HG535_0G04950 [APC10]).
HG535_0B05840 [SWE1] inhibits HG535_0C01210 [CDC28] by phosphorylation.
HG535_0G02830 [CDC5] indirectly activates HG535_0H01610 [MAM1] and HG535_0C04660 [CDC14].
HG535_0C04660 [CDC14] indirectly activates HG535_0C01210 [CDC28].
HG535_0B06080 [ESP1] inhibits HG535_0C04660 [CDC14].
HG535_0B00820 [PKA]/HG535_0B04680 [PKA] inhibits HG535_0D05830 [RIM15] by phosphorylation.
HG535_0C01210 [CDC28] activates HG535_0B05900 [CDC6] by phosphorylation.
HG535_0B05900 [CDC6] binds HG535_0E01830 [ORC1].
HG535_0E01830 [ORC1] binds HG535_0G02460 [MCM5] group (HG535_0G02460 [MCM5], HG535_0C05120 [MCM7], HG535_0B03430 [MCM4], HG535_0E03130 [MCM2], HG535_0E04510 [MCM3], HG535_0B02380 [MCM6]).
HG535_0C02540 [CDC7] activates HG535_0G02460 [MCM5] group by phosphorylation.

[Genes]
HG535_0A05370: uncharacterized protein [K01768; EC 4.6.1.1]
HG535_0G03300: uncharacterized protein [K02178; EC 2.7.11.1]
HG535_0G02460: uncharacterized protein [K02209; EC 5.6.2.3]
HG535_0C05120: uncharacterized protein [K02210; EC 5.6.2.3]
HG535_0B03430: uncharacterized protein [K02212; EC 5.6.2.3]
HG535_0B05900: uncharacterized protein [K02213]
HG535_0C02540: uncharacterized protein [K02214; EC 2.7.11.1]
HG535_0C04790: uncharacterized protein [K02216; EC 2.7.11.1]
HG535_0B06080: uncharacterized protein [K02365; EC 3.4.22.49]
HG535_0E03130: uncharacterized protein [K02540; EC 5.6.2.3]
HG535_0E04510: uncharacterized protein [K02541; EC 5.6.2.3]
HG535_0B02380: uncharacterized protein [K02542; EC 5.6.2.3]
HG535_0E01830: uncharacterized protein [K02603]
HG535_0E02190: uncharacterized protein [K02830; EC 3.1.11.2]
HG535_0B05840: uncharacterized protein [K03114; EC 2.7.11.1]
HG535_0G00320: uncharacterized protein [K03348]
HG535_0G03860: uncharacterized protein [K03349]
HG535_0A06240: uncharacterized protein [K03352]
HG535_0G04950: uncharacterized protein [K03357]
HG535_0B00820: uncharacterized protein [K04345; EC 2.7.11.11]
HG535_0B04680: uncharacterized protein [K04345; EC 2.7.11.11]
HG535_0E04690: uncharacterized protein [K04382; EC 3.1.3.16]
HG535_0C01210: uncharacterized protein [K04563; EC 2.7.11.22]
HG535_0D05140: uncharacterized protein [K06269; EC 3.1.3.16]
HG535_0E05440: uncharacterized protein [K06269; EC 3.1.3.16]
HG535_0G01730: uncharacterized protein [K06269; EC 3.1.3.16]
HG535_0C04660: uncharacterized protein [K06639; EC 3.1.3.16, 3.1.3.48]
HG535_0A06920: uncharacterized protein [K06650]
HG535_0G02830: uncharacterized protein [K06660; EC 2.7.11.21]
HG535_0H04010: uncharacterized protein [K06679]
HG535_0C02610: uncharacterized protein [K06683; EC 2.7.11.1]
HG535_0G05370: uncharacterized protein [K07203; EC 2.7.11.1]
HG535_0A02980: uncharacterized protein [K07827]
HG535_0C03760: uncharacterized protein [K08139]
HG535_0C03770: uncharacterized protein [K08139]
HG535_0C03780: uncharacterized protein [K08139]
HG535_0E04780: uncharacterized protein [K08139]
HG535_0F01940: uncharacterized protein [K08139]
HG535_0F02800: uncharacterized protein [K08139]
HG535_0G00150: uncharacterized protein [K08139]
HG535_0G05160: uncharacterized protein [K08139]
HG535_0E05390: uncharacterized protein [K11584]
HG535_0A03920: uncharacterized protein [K12575]
HG535_0H02350: uncharacterized protein [K12761; EC 2.7.11.1]
HG535_0H00910: uncharacterized protein [K12765; EC 2.7.11.1]
HG535_0D00960: uncharacterized protein [K12766; EC 2.7.11.1]
HG535_0D05830: uncharacterized protein [K12767; EC 2.7.11.36]
HG535_0C01860: uncharacterized protein [K12770]
HG535_0A00420: uncharacterized protein [K12771; EC 2.7.11.1]
HG535_0F00790: uncharacterized protein [K12772]
HG535_0H01610: uncharacterized protein [K12774]
HG535_0E02470: uncharacterized protein [K12776; EC 2.7.11.1]
